Pathway: beta-Alanine metabolism - Acuticoccus sp. I52.16.1
KEGG pathway acut00410
Organism: Acuticoccus sp. I52.16.1 (Prokaryotes > Bacteria > Alphaproteobacteria > Acuticoccus)
The steps and any description are KEGG's general ones. This genome's genes are matched to them by orthology.
Class: Metabolism > Metabolism of other amino acids

Reactions
  Propanoyl-CoA <=> Propenoyl-CoA. Electron-transferring flavoprotein + Propanoyl-CoA <=> Reduced electron-transferring flavoprotein + Propenoyl-CoA (R04432, EC 1.3.8.1). Catalysed by butyryl-CoA dehydrogenase: MRB58_16525.
  Propenoyl-CoA <=> 3-Hydroxypropionyl-CoA. 3-Hydroxypropionyl-CoA <=> Propenoyl-CoA + H2O (R03045, EC 4.2.1.17). Catalysed by enoyl-CoA hydratase: MRB58_16470; 3-hydroxyacyl-CoA dehydrogenase / enoyl-CoA hydratase / 3-hydroxybutyryl-CoA epimerase: MRB58_24100.
  3-Oxopropanoate => Acetyl-CoA. 3-Oxopropanoate + CoA + NAD+ <=> Acetyl-CoA + CO2 + NADH + H+ (R00705, EC 1.2.1.18, 1.2.1.27). Catalysed by malonate-semialdehyde dehydrogenase (acetylating) / methylmalonate-semialdehyde dehydrogenase: MRB58_16680, MRB58_18285.
  3-Oxopropanoate => Acetyl-CoA. 3-Oxopropanoate + CoA + NADP+ <=> Acetyl-CoA + CO2 + NADPH + H+ (R00706, EC 1.2.1.18). Catalysed by malonate-semialdehyde dehydrogenase (acetylating) / methylmalonate-semialdehyde dehydrogenase: MRB58_16680, MRB58_18285.
  3-Oxopropanoate <=> beta-Alanine. L-Alanine + 3-Oxopropanoate <=> Pyruvate + beta-Alanine (R00907, EC 2.6.1.18). Catalysed by beta-alanine--pyruvate transaminase: MRB58_02350.
  beta-Alanine => Pantothenate. ATP + (R)-Pantoate + beta-Alanine <=> AMP + Diphosphate + Pantothenate (R02473, EC 6.3.2.1). Catalysed by pantoate--beta-alanine ligase: panC (MRB58_03900).
  L-Aspartate => beta-Alanine. L-Aspartate <=> beta-Alanine + CO2 (R00489, EC 4.1.1.15). Catalysed by glutamate decarboxylase: MRB58_11775.
  Malonyl-CoA => Acetyl-CoA. Malonyl-CoA <=> Acetyl-CoA + CO2 (R00233, EC 4.1.1.9). Catalysed by malonyl-CoA decarboxylase: MRB58_08735.
  5,6-Dihydrouracil <=> 3-Ureidopropionate. 5,6-Dihydrouracil + H2O <=> 3-Ureidopropionate (R02269, EC 3.5.2.2). Catalysed by dihydropyrimidinase: hydA (MRB58_02880), hydA (MRB58_22255).
  3-Ureidopropionate <=> beta-Alanine. 3-Ureidopropionate + H2O <=> beta-Alanine + CO2 + Ammonia (R00905, EC 3.5.1.6). Catalysed by beta-ureidopropionase / N-carbamoyl-L-amino-acid hydrolase: MRB58_03510, MRB58_07575, MRB58_14620.
  3-Aminopropanal => beta-Alanine. 3-Aminopropanal + NAD+ + H2O <=> beta-Alanine + NADH + H+ (R00904, EC 1.2.1.3). Catalysed by aldehyde dehydrogenase (NAD+): MRB58_12100.
  4-Aminobutyraldehyde => 4-Aminobutanoate. 4-Aminobutyraldehyde + NAD+ + H2O <=> 4-Aminobutanoate + NADH + H+ (R02549, EC 1.2.1.3). Catalysed by aldehyde dehydrogenase (NAD+): MRB58_12100.
